Organism: Lonicera japonica
Source: MapMan bin assignment (PLAZA 5.0)

Genes assigned to this bin (1):
- Lj1C43T9

MapMan bin: RNA processing > organelle machinery > pre-mRNA splicing > plastidial RNA splicing > group-II intron splicing > splicing factor (mTERF4)
Identifier: 16.11.4.1.1.6
Parent bin: RNA processing > organelle machinery > pre-mRNA splicing > plastidial RNA splicing > group-II intron splicing
